MapMan bin: Chromatin organisation > histone chaperone activities > CAF1 histone chaperone complex > component CAF1b/FAS2
Species: Hordeum vulgare
Database: MapMan bin assignment (PLAZA 5.0)
Identifier: 12.2.1.2
Parent bin: Chromatin organisation > histone chaperone activities > CAF1 histone chaperone complex

Genes assigned to this bin (1):
- Horvu_MOREX_7H01G442700
